Organism: Coraliomargarita sinensis. Proteins placed by automatic annotation (unreviewed entries).

Sub-pathway: L-leucine from 3-methyl-2-oxobutanoate
Step 1 of 4: 2-isopropylmalate synthase (EC 2.3.3.13). Genes: leuA (DDZ13_01885, A0A317ZP71)
  3-methyl-2-oxobutanoate + acetyl-CoA + H2O = (2S)-2-isopropylmalate + CoA + H(+) [RHEA:21524]
Step 2 of 4: 3-isopropylmalate dehydratase (EC 4.2.1.33). Genes: leuC (DDZ13_02580, A0A317ZLQ8), leuD (DDZ13_02585, A0A317ZM27)
  (2R,3S)-3-isopropylmalate = (2S)-2-isopropylmalate [RHEA:32287]
Step 3 of 4: 3-isopropylmalate dehydrogenase (EC 1.1.1.85). Genes: leuB (DDZ13_08665, A0A317ZFH4)
  (2R,3S)-3-isopropylmalate + NAD(+) = 4-methyl-2-oxopentanoate + CO2 + NADH [RHEA:32271]
Step 4 of 4: branched-chain-amino-acid transaminase (EC 2.6.1.42). Genes: ilvE (DDZ13_06845, A0A317ZLJ8)
  L-leucine + 2-oxoglutarate = 4-methyl-2-oxopentanoate + L-glutamate [RHEA:18321]
  L-valine + 2-oxoglutarate = 3-methyl-2-oxobutanoate + L-glutamate [RHEA:24813]
  L-isoleucine + 2-oxoglutarate = (S)-3-methyl-2-oxopentanoate + L-glutamate [RHEA:24801]

Pathway: L-leucine biosynthesis (amino-acid biosynthesis) in Coraliomargarita sinensis.
